Organism: Chlamydia trachomatis DUW-3CX, genome GCF_000008725.1 (Chlamydiota); 7 of 12 orthologous groups of one pathway present.

- ribA, GTP cyclohydrolase II (COG0807; EC 3.5.4.25): CT_731 (NP_220250.1, 424 aa)
- RibD1, Diaminohydroxyphosphoribosylaminopyrimidine deaminase (COG0117; EC 3.5.4.26): CT_730 (NP_220249.1, 375 aa)
- RibD2, 5-amino-6-(5-phosphoribosylamino)uracil reductase (COG1985; EC 1.1.1.193): CT_730 (NP_220249.1, 375 aa)
- RibB, 3,4-dihydroxy-2-butanone 4-phosphate synthase (COG0108; EC 4.1.99.12): CT_731 (NP_220250.1, 424 aa)
- RibE, 6,7-dimethyl-8-ribityllumazine synthase (COG0054; EC 2.5.1.78): CT_732 (NP_220251.1, 157 aa)
- RibC, Riboflavin synthase (COG0307; EC 2.5.1.9): CT_405 (NP_219915.1, 199 aa)
- RibF1, FAD synthase (COG0196; EC 2.7.7.2): CT_093 (NP_219596.1, 301 aa)
Not found in this genome: gch3 (COG2429), ArfB (COG1402), RibCA (COG1731), RifK (COG1339), RibL (COG0615)

Pathway or system: Riboflavin/FAD biosynthesis.
